A KEGG organism pathway
Organism: Salicibibacter cibi (Prokaryotes > Bacteria > Bacilli > Salicibibacter)
Projected from a reference pathway through KEGG orthologs, so not all of it need apply to this organism.

## Reaction sequence 1 (genes listed for only part of it)
Step 1: L-Aspartate => 4-Phospho-L-aspartate. ATP + L-Aspartate <=> ADP + 4-Phospho-L-aspartate (R00480, EC 2.7.2.4). Catalysed by aspartate kinase: dapG (HUG20_10065), HUG20_12475.
Step 2: 4-Phospho-L-aspartate => L-Aspartate 4-semialdehyde. L-Aspartate 4-semialdehyde + Orthophosphate + NADP+ <=> 4-Phospho-L-aspartate + NADPH + H+ (R02291, EC 1.2.1.11). Catalysed by aspartate-semialdehyde dehydrogenase: asd (HUG20_10070).
Step 3: L-Aspartate 4-semialdehyde <=> L-Homoserine. L-Homoserine + NAD+ <=> L-Aspartate 4-semialdehyde + NADH + H+ (R01773, EC 1.1.1.3). Catalysed by homoserine dehydrogenase: HUG20_16360. Alternatively: L-Homoserine + NADP+ <=> L-Aspartate 4-semialdehyde + NADPH + H+ (R01775, EC 1.1.1.3). Catalysed by homoserine dehydrogenase: HUG20_16360.
Step 4: L-Homoserine <=> O-Succinyl-L-homoserine. Succinyl-CoA + L-Homoserine <=> CoA + O-Succinyl-L-homoserine (R01777, EC 2.3.1.46). Catalysed by homoserine O-succinyltransferase/O-acetyltransferase: metA (HUG20_09625).
Step 5: O-Succinyl-L-homoserine => L-Cystathionine. O-Succinyl-L-homoserine + L-Cysteine <=> L-Cystathionine + Succinate (R03260, EC 2.5.1.48). Catalysed by cystathionine gamma-synthase: HUG20_08055.
Step 6: From the product of step 3: L-Homoserine => O-Phospho-L-homoserine. ATP + L-Homoserine <=> ADP + O-Phospho-L-homoserine (R01771, EC 2.7.1.39). Catalysed by homoserine kinase: HUG20_16350.
Step 7: O-Phospho-L-homoserine => L-Cystathionine. Reaction R13363. No gene is listed for this step.
Step 8: L-Cystathionine => L-Homocysteine. L-Cystathionine + H2O <=> L-Homocysteine + Ammonia + Pyruvate (R01286, EC 4.4.1.13). Catalysed by cysteine-S-conjugate beta-lyase: HUG20_15940.
Step 9: L-Homocysteine => L-Methionine. 5-Methyltetrahydrofolate + L-Homocysteine <=> Tetrahydrofolate + L-Methionine (R00946, EC 2.1.1.13). Catalysed by methionine synthase / methylenetetrahydrofolate reductase (NADH): HUG20_08060. Alternatively: 5-Methyltetrahydropteroyltri-L-glutamate + L-Homocysteine <=> Tetrahydropteroyltri-L-glutamate + L-Methionine (R04405, EC 2.1.1.14). Catalysed by 5-methyltetrahydropteroyltriglutamate--homocysteine methyltransferase: metE (HUG20_18675).

## Reaction sequence 2
Step 1: L-Serine <=> O-Acetyl-L-serine. L-Serine + Acetyl-CoA <=> O-Acetyl-L-serine + CoA (R00586, EC 2.3.1.30). Catalysed by serine O-acetyltransferase: cysE (HUG20_00695).
Step 2: O-Acetyl-L-serine + Hydrogen sulfide => L-Cysteine. O-Acetyl-L-serine + Hydrogen sulfide <=> L-Cysteine + Acetate (R00897, EC 2.5.1.47). Catalysed by cysteine synthase: cysK (HUG20_00540), cysK (HUG20_15675).

## Reaction sequence 3 (genes listed for only part of it)
Step 1: L-Methionine => S-Adenosyl-L-methionine. Orthophosphate + Diphosphate + S-Adenosyl-L-methionine <=> ATP + L-Methionine + H2O (R00177, EC 2.5.1.6). Catalysed by S-adenosylmethionine synthetase: HUG20_15900.
Step 2: S-Adenosyl-L-methionine <=> S-Adenosyl-L-homocysteine (R10404, EC 2.1.1.-). Catalysed by putative AdoMet-dependent methyltransferase: HUG20_08425.
Step 3: S-Adenosyl-L-homocysteine => S-Ribosyl-L-homocysteine. S-Adenosyl-L-homocysteine + H2O <=> S-Ribosyl-L-homocysteine + Adenine (R00194, EC 3.2.2.9). Catalysed by adenosylhomocysteine nucleosidase: mtnN (HUG20_06700).
Step 4: S-Ribosyl-L-homocysteine => L-Homocysteine. S-Ribosyl-L-homocysteine <=> (S)-4,5-Dihydroxypentane-2,3-dione + L-Homocysteine (R01291, EC 4.4.1.21). Catalysed by S-ribosylhomocysteine lyase: HUG20_16160.
Step 5: L-Homocysteine => L-Cystathionine. Reaction R10305. No gene is listed for this step.
Step 6: L-Cystathionine <=> L-Cysteine. Reaction R01001. No gene is listed for this step.

## Further reactions
5'-Methylthioadenosine => 5-Methylthio-D-ribose. 5'-Methylthioadenosine + H2O <=> Adenine + 5-Methylthio-D-ribose (R01401, EC 3.2.2.9). Catalysed by adenosylhomocysteine nucleosidase: mtnN.
5'-Methylthioadenosine => S-Methyl-5-thio-D-ribose 1-phosphate. 5'-Methylthioadenosine + Orthophosphate <=> Adenine + S-Methyl-5-thio-D-ribose 1-phosphate (R01402, EC 2.4.2.28). Catalysed by purine-nucleoside/S-methyl-5'-thioadenosine phosphorylase / adenosine deaminase: pgeF (HUG20_12310).
4-Methylthio-2-oxobutanoic acid <=> L-Methionine. L-Glutamine + 4-Methylthio-2-oxobutanoic acid <=> 2-Oxoglutaramate + L-Methionine (R12507, EC 2.6.1.117). Catalysed by L-glutamine---4-(methylsulfanyl)-2-oxobutanoate aminotransferase: HUG20_09455.
L-Methionine => Methanethiol. L-Methionine + H2O <=> Methanethiol + Ammonia + 2-Oxobutanoate (R00654, EC 4.4.1.11). Catalysed by methionine-gamma-lyase: megL (HUG20_06885).
Methanethiol => L-Methionine. O-Acetyl-L-homoserine + Methanethiol <=> L-Methionine + Acetate (R00651, EC 2.5.1.49). Catalysed by O-acetylhomoserine (thiol)-lyase: HUG20_07060.
5'-Methylthioadenosine => 5'-S-Methyl-5'-thioinosine. 5'-Methylthioadenosine + H2O <=> 5'-S-Methyl-5'-thioinosine + Ammonia (R09660, EC 3.5.4.31). Catalysed by 5-methylthioadenosine/S-adenosylhomocysteine deaminase: HUG20_08330, HUG20_14800.
S-Inosyl-L-homocysteine => S-Adenosyl-L-homocysteine. S-Adenosyl-L-homocysteine + H2O <=> S-Inosyl-L-homocysteine + Ammonia (R00193, EC 3.5.4.28). Catalysed by 5-methylthioadenosine/S-adenosylhomocysteine deaminase: HUG20_08330, HUG20_14800.
L-Homoserine => O-Acetyl-L-homoserine. Acetyl-CoA + L-Homoserine <=> CoA + O-Acetyl-L-homoserine (R01776, EC 2.3.1.31). Catalysed by homoserine O-succinyltransferase/O-acetyltransferase: metA.
O-Acetyl-L-homoserine => L-Homocysteine. O-Acetyl-L-homoserine + Hydrogen sulfide <=> L-Homocysteine + Acetate (R01287, EC 2.5.1.49). Catalysed by O-acetylhomoserine (thiol)-lyase: HUG20_07060.
O-Acetyl-L-homoserine => L-Homocysteine. O-Acetyl-L-homoserine + Thiosulfate + Thioredoxin + H+ <=> L-Homocysteine + Sulfite + Thioredoxin disulfide + Acetate (R02026). Catalysed by cystathionine gamma-synthase: HUG20_08055; O-acetylhomoserine (thiol)-lyase: HUG20_07060.
O-Acetyl-L-homoserine => L-Cystathionine. O-Acetyl-L-homoserine + L-Cysteine <=> L-Cystathionine + Acetate (R03217, EC 2.5.1.48). Catalysed by cystathionine gamma-synthase: HUG20_08055.
O-Succinyl-L-homoserine => 2-Oxobutanoate. O-Succinyl-L-homoserine + H2O <=> 2-Oxobutanoate + Succinate + Ammonia (R00999, EC 2.5.1.48). Catalysed by cystathionine gamma-synthase: HUG20_08055.
2-Oxobutanoate <=> (S)-2-Aminobutanoate. (S)-2-Aminobutanoate + 2-Oxoglutarate <=> 2-Oxobutanoate + L-Glutamate (R10991, EC 2.6.1.42). Catalysed by branched-chain amino acid aminotransferase: ilvE (HUG20_14410), HUG20_17110.
O-Succinyl-L-homoserine => L-Homocysteine. O-Succinyl-L-homoserine + Hydrogen sulfide <=> L-Homocysteine + Succinate (R01288, EC 2.5.1.48). Catalysed by cystathionine gamma-synthase: HUG20_08055.
L-Cysteine <=> Pyruvate. L-Cysteine + H2O <=> Hydrogen sulfide + Pyruvate + Ammonia (R00782, EC 4.4.1.13). Catalysed by cysteine-S-conjugate beta-lyase: HUG20_15940.
3-Sulfino-L-alanine => 3-Sulfinylpyruvate. 3-Sulfino-L-alanine + 2-Oxoglutarate <=> 3-Sulfinylpyruvate + L-Glutamate (R02619, EC 2.6.1.1). Catalysed by aspartate aminotransferase: HUG20_08340.
Mercaptopyruvate => Pyruvate. Mercaptopyruvate + Thioredoxin <=> Hydrogen sulfide + Pyruvate + Thioredoxin disulfide (R03105, EC 2.8.1.2). Catalysed by thiosulfate/3-mercaptopyruvate sulfurtransferase: HUG20_03830.
L-Cysteine <=> Mercaptopyruvate. L-Cysteine + 2-Oxoglutarate <=> Mercaptopyruvate + Glutamate (R00896, EC 2.6.1.1). Catalysed by aspartate aminotransferase: HUG20_08340.
L-Cysteate <=> 3-Sulfopyruvate. L-Cysteate + 2-Oxoglutarate <=> 3-Sulfopyruvate + L-Glutamate (R02433, EC 2.6.1.1). Catalysed by aspartate aminotransferase: HUG20_08340.
L-Cystine => Thiocysteine. L-Cystine + H2O <=> Pyruvate + Ammonia + Thiocysteine (R02408, EC 4.4.1.13). Catalysed by cysteine-S-conjugate beta-lyase: HUG20_15940.
L-Serine => Dehydroalanine. L-Serine <=> Dehydroalanine + H2O (R00590, EC 4.3.1.17). Catalysed by L-serine dehydratase: sdaAA (HUG20_14690), HUG20_14695.
O-Phospho-L-serine <=> 3-Phosphonooxypyruvate. O-Phospho-L-serine + 2-Oxoglutarate <=> 3-Phosphonooxypyruvate + L-Glutamate (R04173, EC 2.6.1.52). Catalysed by phosphoserine aminotransferase: serC (HUG20_06350).
3-Phosphonooxypyruvate <=> 3-Phospho-D-glycerate. 3-Phospho-D-glycerate + NAD+ <=> 3-Phosphonooxypyruvate + NADH + H+ (R01513, EC 1.1.1.95). Catalysed by D-3-phosphoglycerate dehydrogenase / 2-oxoglutarate reductase: HUG20_02230, HUG20_08000.
O-Phospho-L-serine => L-Cysteine. O-Phospho-L-serine + Hydrogen sulfide <=> L-Cysteine + Orthophosphate (R07274, EC 2.5.1.47). Catalysed by cysteine synthase: cysK.
L-Methionine S-oxide => L-Methionine. L-Methionine + Thioredoxin disulfide + H2O <=> L-Methionine S-oxide + Thioredoxin (R02025, EC 1.8.4.14). Catalysed by L-methionine (R)-S-oxide reductase: HUG20_15395.
(2R)-3-Sulfolactate <=> 3-Sulfopyruvate. (2R)-3-Sulfolactate + NAD+ <=> 3-Sulfopyruvate + NADH + H+ (R07136, EC 1.1.1.37). Catalysed by malate dehydrogenase: mdh (HUG20_15155).

This pathway is Cysteine and methionine metabolism - Salicibibacter cibi.
KEGG pathway scib00270
Class: Metabolism > Amino acid metabolism

## Modules complete in this genome
Cysteine biosynthesis, serine => cysteine (M00021)
Methionine biosynthesis, aspartate => homoserine => methionine (M00017)
